Organism: Arabidopsis thaliana
Source: MapMan bin assignment (PLAZA 5.0)

Genes assigned to this bin (2):
- CPL1 (C-terminal domain phosphatase-like 1)
- CPL2 (carboxyl-terminal domain (ctd) phosphatase-like 2)

MapMan bin: Protein modification > phosphorylation > protein aspartate phosphatase superfamily > FCP phosphatase families > subcluster H/CPL1-2 phosphatase
Identifier: 18.4.26.1.5
Parent bin: Protein modification > phosphorylation > protein aspartate phosphatase superfamily > FCP phosphatase families
